Organism: Actinidia chinensis
Source: MapMan bin assignment (PLAZA 5.0)

Genes assigned to this bin (2):
- Actinidia29210
- Actinidia13866

MapMan bin: Cellular respiration > tricarboxylic acid cycle > 2-oxoglutarate dehydrogenase complex > component E1
Identifier: 2.3.4.1
Parent bin: Cellular respiration > tricarboxylic acid cycle > 2-oxoglutarate dehydrogenase complex
